Protein modification > glycosylation > N-linked glycosylation > DPMS dolichol-phosphate-mannose synthase complex > membrane-anchor component DPMS3
Coffea canephora, MapMan bin assignment (PLAZA 5.0)

Identifier: 18.1.1.2.3
Parent bin: Protein modification > glycosylation > N-linked glycosylation > DPMS dolichol-phosphate-mannose synthase complex

Genes assigned to this bin (1):
- Cc06_g17130
